Fatty acid beta-oxidation in Rhipidura dahli

Class: Lipid metabolism. Proteins placed by automatic annotation (unreviewed entries).

Member: carnitine O-palmitoyltransferase (EC 2.3.1.21). Genes: Cpt1a (RHIDAH_R06402, A0A7K9VWD4)
  (R)-carnitine + hexadecanoyl-CoA = O-hexadecanoyl-(R)-carnitine + CoA [RHEA:12661]
Member: carnitine O-palmitoyltransferase (EC 2.3.1.21); carnitine O-octanoyltransferase (EC 2.3.1.137). Genes: Cpt2 (RHIDAH_R02061, A0A7K9VVZ2)
  (R)-carnitine + hexadecanoyl-CoA = O-hexadecanoyl-(R)-carnitine + CoA [RHEA:12661]
  octanoyl-CoA + (R)-carnitine = O-octanoyl-(R)-carnitine + CoA [RHEA:17177]
  4,8-dimethylnonanoyl-CoA + (R)-carnitine = O-4,8-dimethylnonanoyl-(R)-carnitine + CoA [RHEA:44860]
  (9Z)-tetradecenoyl-CoA + (R)-carnitine = O-(9Z)-tetradecenoyl-(R)-carnitine + CoA [RHEA:44848]
  (5Z)-tetradecenoyl-CoA + (R)-carnitine = O-(5Z)-tetradecenoyl-(R)-carnitine + CoA [RHEA:44852]
  (R)-carnitine + (9Z)-octadecenoyl-CoA = O-(9Z)-octadecenoyl-(R)-carnitine + CoA [RHEA:44856]
  tetradecanoyl-CoA + (R)-carnitine = O-tetradecanoyl-(R)-carnitine + CoA [RHEA:44832]
  eicosanoyl-CoA + (R)-carnitine = O-eicosanoyl-(R)-carnitine + CoA [RHEA:44844]
  decanoyl-CoA + (R)-carnitine = O-decanoyl-(R)-carnitine + CoA [RHEA:44828]
  (R)-carnitine + octadecanoyl-CoA = O-octadecanoyl-(R)-carnitine + CoA [RHEA:44840]
  dodecanoyl-CoA + (R)-carnitine = O-dodecanoyl-R-carnitine + CoA [RHEA:40279]
Member: enoyl-CoA hydratase (EC 4.2.1.17); long-chain-3-hydroxyacyl-CoA dehydrogenase (EC 1.1.1.211). Genes: Hadha (RHIDAH_R07293, A0A7K9WN79)
  a (3S)-3-hydroxyacyl-CoA = a (2E)-enoyl-CoA + H2O [RHEA:16105]
  a 4-saturated-(3S)-3-hydroxyacyl-CoA = a (3E)-enoyl-CoA + H2O [RHEA:20724]
  (3S)-hydroxyhexadecanoyl-CoA + NAD(+) = 3-oxohexadecanoyl-CoA + NADH + H(+) [RHEA:31159]
  (3S)-hydroxydecanoyl-CoA + NAD(+) = 3-oxodecanoyl-CoA + NADH + H(+) [RHEA:31187]
  (3S)-hydroxyhexadecanoyl-CoA = (2E)-hexadecenoyl-CoA + H2O [RHEA:31163]
  (3S)-hydroxyoctanoyl-CoA + NAD(+) = 3-oxooctanoyl-CoA + NADH + H(+) [RHEA:31195]
  (3S)-3-hydroxydodecanoyl-CoA = (2E)-dodecenoyl-CoA + H2O [RHEA:31075]
  (3S)-hydroxyoctanoyl-CoA = (2E)-octenoyl-CoA + H2O [RHEA:31199]
  (3S)-hydroxytetradecanoyl-CoA + NAD(+) = 3-oxotetradecanoyl-CoA + NADH + H(+) [RHEA:31167]
  (3S)-3-hydroxydodecanoyl-CoA + NAD(+) = 3-oxododecanoyl-CoA + NADH + H(+) [RHEA:31179]
  1'-[1,2-di-(9Z,12Z-octadecadienoyl)-sn-glycero-3-phospho]-3'-[1-(9Z,12Z-octadecadienoyl)-sn-glycero-3-phospho]-glycerol + (9Z)-octadecenoyl-CoA = 1'-[1,2-di-(9Z,12Z-octadecadienoyl)-sn-glycero-3-phospho]-3'-[1-(9Z,12Z-octadecadienoyl)-2-(9Z-octadecenoyl)-sn-glycero-3-phospho]-glycerol + CoA [RHEA:43676]
  a long-chain (3S)-3-hydroxy fatty acyl-CoA + NAD(+) = a long-chain 3-oxo-fatty acyl-CoA + NADH + H(+) [RHEA:52656]
  1'-[1,2-di-(9Z,12Z-octadecadienoyl)-sn-glycero-3-phospho]-3'-[1-(9Z,12Z-octadecadienoyl)-sn-glycero-3-phospho]-glycerol + (9Z,12Z)-octadecadienoyl-CoA = 1',3'-bis-[1,2-di-(9Z,12Z-octadecadienoyl)-sn-glycero-3-phospho]-glycerol + CoA [RHEA:43672]
  1'-[1,2-di-(9Z,12Z-octadecadienoyl)-sn-glycero-3-phospho]-3'-[1-(9Z,12Z-octadecadienoyl)-sn-glycero-3-phospho]-glycerol + hexadecanoyl-CoA = 1'-[1,2-di-(9Z,12Z-octadecadienoyl)-sn-glycero-3-phospho]-3'-[1-(9Z,12Z-octadecadienoyl)-2-hexadecanoyl-sn-glycero-3-phospho]-glycerol + CoA [RHEA:43680]
Member: carnitine O-octanoyltransferase (EC 2.3.1.137). Genes: Crot (RHIDAH_R12804, A0A7K9WJK8)
  octanoyl-CoA + (R)-carnitine = O-octanoyl-(R)-carnitine + CoA [RHEA:17177]
  4,8-dimethylnonanoyl-CoA + (R)-carnitine = O-4,8-dimethylnonanoyl-(R)-carnitine + CoA [RHEA:44860]
